Glutamate metabolism in Lactobacillus apodemi DSM 16634 JCM 16172
Subsystem of AGORA2 Lactobacillus apodemi DSM 16634 JCM 16172, a genome-scale metabolic model of Lactobacillus apodemi DSM 16634 JCM 16172, version 2.01. It holds 3 reactions and 3 genes.
Reactions are grouped by the subsystem they have in other AGORA2 strains.

1. glutamate racemase (GLUR), EC 5.1.1.3
   D-Glutamate ⇌ L-glutamate  (cytoplasm)
   Genes: FC32_RS08105
   MetaNetX MNXR31606

2. Glutamine Synthetase (GLNS), EC 6.3.1.2
   ATP + L-glutamate + Ammonium → ADP + L-glutamine + H+ + phosphate  (cytoplasm)
   Genes: FC32_RS07180
   Rhea 16172; KEGG R00253; MetaNetX MNXR100024

3. glutamate dehydrogenase (NADP) (GLUDy), EC 1.4.1.4
   L-glutamate + H2O + NADP+ ⇌ 2-Oxoglutarate + H+ + NADPH + Ammonium  (cytoplasm)
   Genes: FC32_RS03500
   MetaNetX MNXR82980